IMP biosynthesis via de novo pathway in Pelagivirga sediminicola

Class: Purine metabolism. Proteins placed by automatic annotation (unreviewed entries).

Sub-pathway: IMP from 5-formamido-1-(5-phospho-D-ribosyl)imidazole-4-carboxamide
Step 1 of 1: IMP cyclohydrolase (EC 3.5.4.10); phosphoribosylaminoimidazolecarboxamide formyltransferase (EC 2.1.2.3). Genes: purH (DC366_10010, A0A2T7G6D5)
  IMP + H2O = 5-formamido-1-(5-phospho-D-ribosyl)imidazole-4-carboxamide [RHEA:18445]
  (6R)-10-formyltetrahydrofolate + 5-amino-1-(5-phospho-beta-D-ribosyl)imidazole-4-carboxamide = 5-formamido-1-(5-phospho-D-ribosyl)imidazole-4-carboxamide + (6S)-5,6,7,8-tetrahydrofolate [RHEA:22192]

Sub-pathway: N(1)-(5-phospho-D-ribosyl)glycinamide from 5-phospho-alpha-D-ribose 1-diphosphate
Step 1 of 2: amidophosphoribosyltransferase (EC 2.4.2.14). Genes: purF (DC366_01765, A0A2T7GCC5)
  5-phospho-beta-D-ribosylamine + L-glutamate + diphosphate = 5-phospho-alpha-D-ribose 1-diphosphate + L-glutamine + H2O [RHEA:14905]
Step 2 of 2: phosphoribosylamine--glycine ligase (EC 6.3.4.13). Genes: purD (DC366_06505, A0A2T7G817)
  5-phospho-beta-D-ribosylamine + glycine + ATP = N(1)-(5-phospho-beta-D-ribosyl)glycinamide + ADP + phosphate + H(+) [RHEA:17453]

Sub-pathway: N(2)-formyl-N(1)-(5-phospho-D-ribosyl)glycinamide from N(1)-(5-phospho-D-ribosyl)glycinamide (10-formyl THF route)
Step 1 of 1: phosphoribosylglycinamide formyltransferase 1 (EC 2.1.2.2). Genes: purN (DC366_02325, A0A2T7GBM1)
  N(1)-(5-phospho-beta-D-ribosyl)glycinamide + (6R)-10-formyltetrahydrofolate = N(2)-formyl-N(1)-(5-phospho-beta-D-ribosyl)glycinamide + (6S)-5,6,7,8-tetrahydrofolate + H(+) [RHEA:15053]

Sub-pathway: 5-amino-1-(5-phospho-D-ribosyl)imidazole from N(2)-formyl-N(1)-(5-phospho-D-ribosyl)glycinamide
Step 1 of 2: phosphoribosylformylglycinamidine synthase (EC 6.3.5.3). Genes: purL (DC366_02305, A0A2T7GBL6), purS (DC366_02605, A0A2T7GBT9)
  N(2)-formyl-N(1)-(5-phospho-beta-D-ribosyl)glycinamide + L-glutamine + ATP + H2O = 2-formamido-N(1)-(5-O-phospho-beta-D-ribosyl)acetamidine + L-glutamate + ADP + phosphate + H(+) [RHEA:17129]
Step 1 of 2: phosphoribosylformylglycinamidine synthase (EC 6.3.5.3); glutaminase (EC 3.5.1.2). Genes: purQ (DC366_02600, A0A2T7GBQ0)
  N(2)-formyl-N(1)-(5-phospho-beta-D-ribosyl)glycinamide + L-glutamine + ATP + H2O = 2-formamido-N(1)-(5-O-phospho-beta-D-ribosyl)acetamidine + L-glutamate + ADP + phosphate + H(+) [RHEA:17129]
  L-glutamine + H2O = L-glutamate + NH4(+) [RHEA:15889]
Step 2 of 2: phosphoribosylformylglycinamidine cyclo-ligase (EC 6.3.3.1). Genes: purM (DC366_02330, A0A2T7GBK9)
  2-formamido-N(1)-(5-O-phospho-beta-D-ribosyl)acetamidine + ATP = 5-amino-1-(5-phospho-beta-D-ribosyl)imidazole + ADP + phosphate + H(+) [RHEA:23032]

Sub-pathway: 5-amino-1-(5-phospho-D-ribosyl)imidazole-4-carboxylate from 5-amino-1-(5-phospho-D-ribosyl)imidazole (N5-CAIR route)
Step 1 of 2: 5-(carboxyamino)imidazole ribonucleotide synthase (EC 6.3.4.18). Genes: purK (DC366_08555, A0A2T7G7C9)
  5-amino-1-(5-phospho-beta-D-ribosyl)imidazole + hydrogencarbonate + ATP = 5-carboxyamino-1-(5-phospho-D-ribosyl)imidazole + ADP + phosphate + 2 H(+) [RHEA:19317]
Step 2 of 2: 5-(carboxyamino)imidazole ribonucleotide mutase (EC 5.4.99.18). Genes: purE (DC366_08560, A0A2T7G7C8)
  5-carboxyamino-1-(5-phospho-D-ribosyl)imidazole + H(+) = 5-amino-1-(5-phospho-D-ribosyl)imidazole-4-carboxylate [RHEA:13193]

Sub-pathway: 5-amino-1-(5-phospho-D-ribosyl)imidazole-4-carboxamide from 5-amino-1-(5-phospho-D-ribosyl)imidazole-4-carboxylate
Step 1 of 2: phosphoribosylaminoimidazolesuccinocarboxamide synthase (EC 6.3.2.6). Genes: purC (DC366_02610, A0A2T7GBQ7)
  5-amino-1-(5-phospho-D-ribosyl)imidazole-4-carboxylate + L-aspartate + ATP = (2S)-2-[5-amino-1-(5-phospho-beta-D-ribosyl)imidazole-4-carboxamido]succinate + ADP + phosphate + 2 H(+) [RHEA:22628]
Step 2 of 2: adenylosuccinate lyase (EC 4.3.2.2). Genes: DC366_11835 (A0A2T7G5U7)
  (2S)-2-[5-amino-1-(5-phospho-beta-D-ribosyl)imidazole-4-carboxamido]succinate = 5-amino-1-(5-phospho-beta-D-ribosyl)imidazole-4-carboxamide + fumarate [RHEA:23920]
  N(6)-(1,2-dicarboxyethyl)-AMP = fumarate + AMP [RHEA:16853]
